MapMan bin: Carbohydrate metabolism > starch metabolism > degradation > sugar translocation > maltose transporter (MEX)
Species: Anthoceros agrestis
Database: MapMan bin assignment (PLAZA 5.0)
Identifier: 3.2.3.4.1
Parent bin: Carbohydrate metabolism > starch metabolism > degradation > sugar translocation

Genes assigned to this bin (1):
- AagrBONN_evm.TU.Sc2ySwM_228.477
